Carbohydrate-active enzymes of one genome, by CAZy family (locus or protein name [GenBank protein]).
Glycoside Hydrolases (GH) in 49 proteins; GlycosylTransferases (GT) in 45 proteins; Carbohydrate Esterases (CE) in 6 proteins; Carbohydrate-Binding Modules (CBM) in 9 proteins

GH1 (3): HZT27_17200 (BglA) [UMU68817.1]; HZT27_16450 (AscB) [UMU68680.1]; HZT27_21825 (BglB) [UMU69660.1]
GH2 (3): HZT27_18460 (EbgA) [UMU69040.1]; HZT27_04140 (LacZ) [UMU66503.1]; HZT27_10285 (UidA) [UMU67588.1]
GH3 (2): HZT27_13635 (BglX) [UMU68167.1]; HZT27_07965 (NagZ) [UMU67187.1]
GH4 (3): HZT27_11145 (CelF) [UMU67742.1]; HZT27_01115 (MelA) [UMU65979.1]; HZT27_21620 [UMU69624.1]
GH8 (1): HZT27_20655 (BcsZ) [UMU69452.1]
GH13 (4): HZT27_20875 (MalS) [UMU69494.1]; HZT27_08930 (YcjM) [UMU67361.1]; HZT27_01725 (TreC) [UMU66094.1]; HZT27_12135 (AmyA) [UMU67922.1]
GH19 (1): HZT27_16040 [UMU68608.1]
GH23 (4): HZT27_08300 (EmtA) [UMU67249.1]; HZT27_15645 (MltF) [UMU68543.1]; HZT27_17515 (MltC) [UMU68873.1]; HZT27_02480 (SltY) [UMU66217.1]
GH23+CBM50+CBM50 (1): HZT27_03595 (MltD) [UMU66413.1]
GH24 (4): HZT27_12855 (RrrD) [UMU69975.1]; HZT27_10890 (RrrD) [UMU67698.1]; HZT27_05120 (RrrD) [UMU66684.1]; HZT27_09185 [UMU67405.1]
GH25 (1): HZT27_13485 [UMU68139.1]
GH31 (1): HZT27_21330 (YicI) [UMU69583.1]
GH32 (1): HZT27_18360 [UMU69023.1]
GH36 (1): HZT27_18370 [UMU69025.1]
GH37 (2): HZT27_08320 (TreA) [UMU67253.1]; HZT27_20595 (TreF) [UMU69440.1]
GH63 (1): HZT27_18480 (YgjK) [UMU69044.1]
GH65 (1): HZT27_08965 (YcjT) [UMU67368.1]
GH73 (1): HZT27_07840 (FlgJ) [UMU67162.1]
GH77 (1): HZT27_20080 (MalQ) [UMU69340.1]
GH102 (1): HZT27_16925 (MltA) [UMU68770.1]
GH103 (1): HZT27_16375 (MltB) [UMU68666.1]
GH127 (1): HZT27_20950 [UMU69509.1]
GH186 (2): HZT27_07680 (MdoG) [UMU67131.1]; HZT27_09430 (OpgD) [UMU67446.1]
GHnc (3): HZT27_23670 [UMU70165.1]; HZT27_20870 [UMU69493.1]; HZT27_07915 (YceG) [UMU67177.1]
GT2 (11): HZT27_20665 (BcsA) [UMU69454.1]; HZT27_07685 (MdoH) [UMU67132.1]; HZT27_21135 (WaaH) [UMU69545.1]; HZT27_07565 (PgaC) [UMU67113.1]; HZT27_13250 (WcaE) [UMU68100.1]; HZT27_21170 [UMU69552.1]; HZT27_14240 (ArnC) [UMU68280.1]; HZT27_17605 [UMU70017.1]; HZT27_13170 [UMU68085.1]; HZT27_13270 (WcaA) [UMU68104.1]; HZT27_04220 [UMU66517.1]
GT2+GT2 (1): HZT27_17625 [UMU68888.1]
GT4 (5): HZT27_13225 (WcaI) [UMU68096.1]; HZT27_13195 (WcaL) [UMU68090.1]; HZT27_13165 [UMU69980.1]; HZT27_21200 [UMU69558.1]; HZT27_13150 [UMU68082.1]
GT5 (1): HZT27_20150 (GlgA) [UMU69354.1]
GT8 (3): HZT27_21190 (WaaO) [UMU69556.1]; HZT27_21185 [UMU69555.1]; HZT27_21175 [UMU69553.1]
GT9 (3): HZT27_21155 (RfaF) [UMU69549.1]; HZT27_21160 (RfaC) [UMU69550.1]; HZT27_21205 (RfaQ) [UMU69559.1]
GT19 (1): HZT27_03445 (LpxB) [UMU66390.1]
GT20 (1): HZT27_11975 (OtsA) [UMU67897.1]
GT26 (1): HZT27_22185 (RffM) [UMU69722.1]
GT28 (1): HZT27_02985 (MurG) [UMU66303.1]
GT30 (1): HZT27_21210 (WaaA) [UMU69560.1]
GT35 (2): HZT27_20085 (MalP) [UMU69341.1]; HZT27_20145 (GlgP) [UMU69353.1]
GT51 (4): HZT27_03280 (MrcB) [UMU66358.1]; HZT27_19120 (MtgA) [UMU69165.1]; HZT27_15450 (PbpC) [UMU68504.1]; HZT27_19980 (MrcA) [UMU69322.1]
GT56 (1): HZT27_22175 (RffT) [UMU69720.1]
GT83 (1): HZT27_14255 (ArnT) [UMU68283.1]
GT107+GT107 (1): HZT27_17595 [UMU68883.1]
GT119 (2): HZT27_05575 (MrdB) [UMU66767.1]; HZT27_02980 (FtsW) [UMU66302.1]
GT120 (1): HZT27_22180 (WzyE) [UMU69721.1]
GT121 (1): HZT27_21165 [UMU69551.1]
GT134 (1): HZT27_13175 (WzY) [UMU68086.1]
GTnc (2): HZT27_13260 (WcaC) [UMU68102.1]; HZT27_13160 [UMU68084.1]
CE4+GH153 (1): HZT27_07570 (PgaB) [UMU67114.1]
CE8 (1): HZT27_06270 [UMU66873.1]
CE9 (2): HZT27_18750 (NagA) [UMU69094.1]; HZT27_05755 (NagA) [UMU66792.1]
CE11 (1): HZT27_03015 (LpxC) [UMU66309.1]
CEnc (1): HZT27_11140 (ChbG) [UMU67741.1]
CBM5+CBM5+CBM5+CBM5+CBM5+GH18 (1): HZT27_19690 (ChiA) [UMU69265.1]
CBM34+GH13 (1): HZT27_04405 (MalZ) [UMU66551.1]
CBM48+GH13 (2): HZT27_20165 (GlgB) [UMU69357.1]; HZT27_20160 (GlgX) [UMU69356.1]
CBM50 (4): HZT27_17110 [UMU68802.1]; HZT27_16595 (NlpD) [UMU68707.1]; HZT27_16200 (KbP) [UMU68636.1]; HZT27_11780 (MepM) [UMU67861.1]

Name of this entry: Shigella flexneri STLEFF_35.